FMN biosynthesis in Spongiactinospora gelatinilytica

Class: Cofactor biosynthesis. Proteins placed by automatic annotation (unreviewed entries).

Sub-pathway: FMN from riboflavin (ATP route)
Step 1 of 1: riboflavin kinase (EC 2.7.1.26); FAD synthase (EC 2.7.7.2). Genes: C1I98_00635 (A0A2W2IF49)
  riboflavin + ATP = FMN + ADP + H(+) [RHEA:14357]
  FMN + ATP + H(+) = FAD + diphosphate [RHEA:17237]
